Protoheme biosynthesis in Microbacterium immunditiarum

Class: Porphyrin-containing compound metabolism. Proteins placed by automatic annotation (unreviewed entries).

Member: coproporphyrin ferrochelatase (EC 4.99.1.9). Genes: cpfC (BJ991_002230, A0A7Y9GPL6)
  Fe-coproporphyrin III + 2 H(+) = coproporphyrin III + Fe(2+) [RHEA:49572]
